Organism: Hansenula ciferrii. Proteins placed by automatic annotation (unreviewed entries).

Sub-pathway: L-glutamate 5-semialdehyde from L-glutamate
Step 2 of 2: glutamate-5-semialdehyde dehydrogenase (EC 1.2.1.41). Genes: BN7_6014 (K0KMC8)
  L-glutamate 5-semialdehyde + phosphate + NADP(+) = L-glutamyl 5-phosphate + NADPH + H(+) [RHEA:19541]

Sub-pathway: L-glutamate 5-semialdehyde from L-ornithine
Step 1 of 1: ornithine aminotransferase (EC 2.6.1.13). Genes: CAR2 (BN7_5328, K0KV11)
  a 2-oxocarboxylate + L-ornithine = L-glutamate 5-semialdehyde + an L-alpha-amino acid [RHEA:13877]

Pathway: L-proline biosynthesis (amino-acid biosynthesis) in Hansenula ciferrii.
